MapMan bin: Photosynthesis > photophosphorylation > ATP synthase complex > membrane CF0 subcomplex > subunit b_
Species: Chlamydomonas reinhardtii
Database: MapMan bin assignment (PLAZA 5.0)
Identifier: 1.1.9.1.3
Parent bin: Photosynthesis > photophosphorylation > ATP synthase complex > membrane CF0 subcomplex

Genes assigned to this bin (1):
- CHLRE_11g481450v5 (uncharacterized protein)
